Carbohydrate-active enzymes of one genome, by CAZy family (locus or protein name [GenBank protein]).
Glycoside Hydrolases (GH) in 48 proteins; GlycosylTransferases (GT) in 44 proteins; Carbohydrate Esterases (CE) in 6 proteins; Carbohydrate-Binding Modules (CBM) in 9 proteins

GH1
  NCTC9104_04625 (Bglh_1) [VEA57142.1]
  NCTC9104_00842 (BglA) [VEA50335.1]
  NCTC9104_01043 (AscB) [VEA50527.1]
GH2
  NCTC9104_03522 (LacZ) [VEA55097.1]
  NCTC9104_00650 (EbgA) [VEA50151.1]
  NCTC9104_02215 (UidA) [VEA52636.1]
GH3
  NCTC9104_01622 (Bglx_1) [VEA51521.1]
  NCTC9104_02719 (NagZ) [VEA53610.1]
GH4
  NCTC9104_00022 (AglB) (fragment) [VEA49550.1]
  NCTC9104_02092 (CelF) [VEA52406.1]
  NCTC9104_04192 (MelA) [VEA56366.1]
  NCTC9104_00023 (YsdC) (fragment) [VEA49551.1]
GH8
  NCTC9104_00185 (YhjM) [VEA49706.1]
GH13
  NCTC9104_01897 (AmyA) [VEA52033.1]
  NCTC9104_04062 (TreC) [VEA56113.1]
  NCTC9104_02525 (GtfA) [VEA53236.1]
  NCTC9104_00140 (MalS) [VEA49665.1]
GH23
  NCTC9104_00781 (Mltc_1) [VEA50276.1]
  NCTC9104_03907 (Slt_1) [VEA55822.1]
  NCTC9104_01205 (MltF) [VEA50720.1]
  NCTC9104_02655 (EmtA) [VEA53484.1]
GH23+CBM50+CBM50
  NCTC9104_03679 (MltD) [VEA55396.1]
GH24
  NCTC9104_03100 [VEA54326.1]
  NCTC9104_02276 [VEA52754.1]
  NCTC9104_01791 [VEA51839.1]
GH25
  NCTC9104_01662 (YegX) (fragment) [VEA51594.1]
  NCTC9104_01663 (AcM) (fragment) [VEA51596.1]
GH31
  NCTC9104_00051 (Yici_1) [VEA49577.1]
  NCTC9104_04455 (Yici_2) [VEA56849.1]
GH37
  NCTC9104_00199 (TreF) [VEA49720.1]
  NCTC9104_02651 (TreA) [VEA53476.1]
GH38
  NCTC9104_03161 (MngB) [VEA54430.1]
GH63
  NCTC9104_00646 (YgjK) [VEA50147.1]
GH65
  NCTC9104_02518 (KojP) [VEA53222.1]
GH73
  NCTC9104_02745 (FlgJ) [VEA53658.1]
GH77
  NCTC9104_00306 (MalQ) [VEA49825.1]
GH102
  NCTC9104_00946 (MltA) [VEA50433.1]
GH103
  NCTC9104_01059 (MltB) [VEA50543.1]
GH186
  NCTC9104_02780 (MdoG) [VEA53728.1]
  NCTC9104_02439 (MdoD) [VEA53076.1]
GHnc
  NCTC9104_00900 (fragment) [VEA50392.1]
  NCTC9104_00141 (BaX) [VEA49666.1]
  NCTC9104_02729 (YceG) [VEA53630.1]
GT2
  NCTC9104_00183 (Bcsa_2) [VEA49704.1]
  NCTC9104_02804 (PgaC) [VEA53774.1]
  NCTC9104_00093 (Hyad_1) [VEA49618.1]
  NCTC9104_03505 (IcaA) [VEA55063.1]
  NCTC9104_01733 [VEA51729.1]
  NCTC9104_01498 (YfbF) [VEA51279.1]
  NCTC9104_01705 (WcaA) [VEA51675.1]
  NCTC9104_01709 (WcaE) [VEA51683.1]
  NCTC9104_02779 (ModH) [VEA53726.1]
GT4
  NCTC9104_00077 (RfaG) [VEA49602.1]
  NCTC9104_00086 (CotsA) [VEA49611.1]
  NCTC9104_01707 (WcaC) [VEA51679.1]
  NCTC9104_01720 (WcaL) [VEA51705.1]
  NCTC9104_01714 (WcaI) [VEA51693.1]
  NCTC9104_00080 (RfaB) [VEA49605.1]
  NCTC9104_01731 (TagE) (fragment) [VEA51725.1]
GT5
  NCTC9104_00294 (GlgA) [VEA49813.1]
GT8
  NCTC9104_00082 (Rfai_3) (fragment) [VEA49607.1]
  NCTC9104_00081 (Rfai_2) (fragment) [VEA49606.1]
  NCTC9104_00079 (Rfai_1) [VEA49604.1]
  NCTC9104_00083 (WaaJ) [VEA49608.1]
GT9
  NCTC9104_00089 (RfaF) [VEA49614.1]
  NCTC9104_00088 (RfaC) [VEA49613.1]
  NCTC9104_00076 (RfaQ) [VEA49601.1]
GT19
  NCTC9104_03711 (LpxB) [VEA55446.1]
GT20
  NCTC9104_01927 (OtsA) [VEA52088.1]
GT26
  NCTC9104_04545 (RffM) [VEA56998.1]
GT28
  NCTC9104_03804 (MurG) [VEA55628.1]
GT30
  NCTC9104_00074 (KdtA) [VEA49600.1]
GT35
  NCTC9104_00305 (MalP) [VEA49824.1]
  NCTC9104_00295 (GlgP) [VEA49814.1]
GT51
  NCTC9104_01250 (PbpC) [VEA50800.1]
  NCTC9104_03745 (MrcB) [VEA55513.1]
  NCTC9104_00514 (MtgA) [VEA50023.1]
  NCTC9104_00326 (MrcA) [VEA49845.1]
GT56
  NCTC9104_04547 (RffT) (fragment) [VEA57002.1]
GT73
  NCTC9104_00085 (WaaZ) [VEA49610.1]
GT83
  NCTC9104_01495 (ArnT) [VEA51273.1]
GT100
  NCTC9104_01729 [VEA51721.1]
GT119
  NCTC9104_03255 (MrdB) [VEA54599.1]
  NCTC9104_03805 (FtsW) [VEA55630.1]
GT120
  NCTC9104_04546 (WecF) [VEA57000.1]
GT121
  NCTC9104_00087 (RfaL) [VEA49612.1]
GT122
  NCTC9104_01730 [VEA51723.1]
CE4+GH153
  NCTC9104_02803 (PgaB) [VEA53772.1]
CE8
  NCTC9104_03120 (YbhC) [VEA54366.1]
CE9
  NCTC9104_03217 (NagA) [VEA54539.1]
  NCTC9104_00590 (AgaA) [VEA50093.1]
CE11
  NCTC9104_03798 (LpxC) [VEA55616.1]
CEnc
  NCTC9104_04004 (YjhS) [VEA56004.1]
CBM5+CBM5+CBM5+CBM5+CBM5+GH18
  NCTC9104_00384 (ChiA) [VEA49903.1]
CBM34+GH13
  NCTC9104_03468 (MalZ) [VEA54989.1]
CBM48+GH13
  NCTC9104_00291 (GlgB) [VEA49810.1]
  NCTC9104_00292 (GlgX) [VEA49811.1]
CBM50
  NCTC9104_01966 (LytM) [VEA52163.1]
  NCTC9104_00880 (YgeR) [VEA50373.1]
  NCTC9104_01101 (YgaU) [VEA50577.1]
  NCTC9104_01015 (NlpD) [VEA50499.1]

This is Escherichia coli NCTC9104.